# Acylcarnitine (9Z)-Nonadec-9-enoylcarnitine (SMP0124355, PW125811)

Organism: Homo sapiens
Category: Metabolic

## Summary
(9Z)-Nonadec-9-enoylcarnitine is an acylcarnitine. The general role of acylcarnitines is to transport acyl-groups, organic acids and fatty acids, from the cytoplasm into the mitochondria so that they can be broken down to produce energy. As part of this process, (9Z)-Nonadec-9-enoic acid is first transported into the cell via the long-chain fatty acid transport protein 1 (FATP1). Once inside the cell it undergoes a reaction to form an acyl-CoA derivative called (9Z)-Nonadec-9-enoyl-CoA. This reaction is facilitated by the long-chain fatty-acid CoA ligase 1 protein, which adds a CoA moiety to appropriate acyl groups. Many acyl-CoA groups will then further react with other zwitterionic compounds such as carnitine (to form acylcarnitines) and amino acids (to form acyl amides). The carnitine needed to form acylcarnitines inside the cell is transported into the cell by the organic cation/carnitine transporter 2. In forming an acylcarnitine derivative, (9Z)-Nonadec-9-enoyl-CoA reacts with L-carnitine to form (9Z)-Nonadec-9-enoylcarnitine. This reaction is catalyzed by carnitine O-palmitoyltransferase. This enzyme resides in the mitochondrial outer membrane. While this reaction takes place, the (9Z)-Nonadec-9-enoylcarnitine is moved into the mitochondrial intermembrane space. Following the reaction, the newly synthesized acylcarnitine is transported into the mitochondrial matrix by a mitochondrial carnitine/acylcarnitine carrier protein found in the mitochondrial inner membrane. Once in the matrix, (9Z)-Nonadec-9-enoylcarnitine can react with the carnitine O-palmitoyltransferase 2 enzyme found in the mitochondrial inner membrane to once again form (9Z)-Nonadec-9-enoyl-CoA and L-carnitine. (9Z)-Nonadec-9-enoyl-CoA then enters into the mitochondrial beta-oxidation pathway to form aceytl-CoA. Acetyl-CoA can go on to enter the TCA cycle, or it can react with L-carnitine to form L-acetylcarnitine in a reaction catalyzed by Carnitine O-acetyltransferase. This reaction can occur in both directions, and L-acetylcarnitine and CoA can react to form acetyl-CoA and L-carnitine in certain circumstances. Finally, acetyl-CoA in the cytosol can be catalyzed by acetyl-CoA carboxylase 1 to form malonyl-CoA, which inhibits the action of carnitine O-palmitoyltransferase 1, thereby preventing (9Z)-Nonadec-9-enoylcarnitine from forming and thereby preventing it from being transported into the mitochondria.

## Reactions among these elements
1. Malonyl-CoA => Acetyl-CoA + Carbon dioxide; catalyst: Malonyl-CoA decarboxylase, mitochondrial (MLYCD)
2. Acetyl-CoA + L-Carnitine <=> L-Acetylcarnitine + Coenzyme A; catalyst: Carnitine O-acetyltransferase (CRAT)
3. L-Acetylcarnitine + L-Carnitine => Acetyl-CoA + Coenzyme A; catalyst: Carnitine O-acetyltransferase (CRAT)
4. Acetyl-CoA => Malonyl-CoA; catalyst: Acetyl-CoA carboxylase 1 (ACACA)

## Proteins
Carnitine O-palmitoyltransferase 1, liver isoform (CPT1A, P50416); Long-chain fatty acid transport protein 1 (SLC27A1, Q6PCB7); Mitochondrial carnitine/acylcarnitine carrier protein (SLC25A20, O43772); Long-chain-fatty-acid--CoA ligase 1 (ACSL1, P33121); Acetyl-CoA carboxylase 1 (ACACA, Q13085); Malonyl-CoA decarboxylase, mitochondrial (MLYCD, O95822); Carnitine O-palmitoyltransferase 2, mitochondrial (CPT2, P23786); Carnitine O-acetyltransferase (CRAT, P43155); Transporter

## Genes in the diagram
SLC22A5

## Compounds and other labels in the diagram
Acetyl-CoA; Adenosine monophosphate; Adenosine triphosphate; Biotin; Carbon dioxide; Coenzyme A; Fatty Acids; L-Acetylcarnitine; L-Carnitine; Magnesium; Malonyl-CoA; Manganese; Pyrophosphate

## References
PMID 1607358, PMID 8584017, PMID 14702039, PMID 12189492, PMID 7892212